Pathway: Benzoate degradation - Corynebacterium poyangense
KEGG pathway cpoy00362
Organism: Corynebacterium poyangense (Prokaryotes > Bacteria > Actinomycetota > Corynebacterium)
Genes are placed on KEGG's reference pathway by orthology. The organism may not use every step.
Class: Metabolism > Xenobiotics biodegradation and metabolism

## Catechol ortho-cleavage, catechol => 3-oxoadipate (module M00568, complete in this genome)
(1) Catechol => cis,cis-Muconate. Catechol + Oxygen <=> cis,cis-Muconate (R00817, EC 1.13.11.1). Catalysed by catechol 1,2-dioxygenase: catA (GP475_09390).
(2) cis,cis-Muconate <=> (S)-5-Oxo-2,5-dihydrofuran-2-acetate (R06989, EC 5.5.1.1). Catalysed by muconate cycloisomerase: GP475_09385.
(3) (S)-5-Oxo-2,5-dihydrofuran-2-acetate <=> 2-Oxo-2,3-dihydrofuran-5-acetate (R06990, EC 5.3.3.4). Catalysed by muconolactone D-isomerase: GP475_09380.
(4) 2-Oxo-2,3-dihydrofuran-5-acetate => 3-Oxoadipate. 2-Oxo-2,3-dihydrofuran-5-acetate + H2O <=> 3-Oxoadipate (R02991, EC 3.1.1.24). Catalysed by 3-oxoadipate enol-lactonase: GP475_09255.

## Further reactions
- 2-Hydroxy-2,4-pentadienoate => 4-Hydroxy-2-oxopentanoate. 2-Hydroxy-2,4-pentadienoate + H2O <=> 4-Hydroxy-2-oxopentanoate (R02601, EC 4.2.1.80). Catalysed by 2-keto-4-pentenoate hydratase: GP475_02495.
- 4-Hydroxy-2-oxopentanoate => Acetaldehyde + Pyruvate. Acetaldehyde + Pyruvate <=> 4-Hydroxy-2-oxopentanoate (R00750, EC 4.1.3.39). Catalysed by 4-hydroxy 2-oxovalerate aldolase: dmpG (GP475_02485).
- Acetaldehyde <=> Acetyl-CoA. Acetaldehyde + CoA + NAD+ <=> Acetyl-CoA + NADH + H+ (R00228, EC 1.2.1.10). Catalysed by acetaldehyde dehydrogenase: GP475_02490.
- 3-Oxoadipyl-CoA => Succinyl-CoA + Acetyl-CoA. Succinyl-CoA + Acetyl-CoA <=> CoA + 3-Oxoadipyl-CoA (R00829, EC 2.3.1.16). Catalysed by acetyl-CoA acyltransferase: GP475_10810.
- 3,4-Dihydroxybenzoate => 3-Carboxy-cis,cis-muconate. 3,4-Dihydroxybenzoate + Oxygen <=> 3-Carboxy-cis,cis-muconate (R01631, EC 1.13.11.3). Catalysed by protocatechuate 3,4-dioxygenase, alpha subunit: pcaG (GP475_09315); protocatechuate 3,4-dioxygenase, beta subunit: pcaH (GP475_09320).
- 3-Carboxy-cis,cis-muconate => 2-Carboxy-2,5-dihydro-5-oxofuran-2-acetate. 2-Carboxy-2,5-dihydro-5-oxofuran-2-acetate <=> 3-Carboxy-cis,cis-muconate (R03307, EC 5.5.1.2). Catalysed by 3-carboxy-cis,cis-muconate cycloisomerase: GP475_09310.
- 2-Carboxy-2,5-dihydro-5-oxofuran-2-acetate <=> 2-Oxo-2,3-dihydrofuran-5-acetate. 2-Carboxy-2,5-dihydro-5-oxofuran-2-acetate <=> 2-Oxo-2,3-dihydrofuran-5-acetate + CO2 (R03470, EC 4.1.1.44). Catalysed by 4-carboxymuconolactone decarboxylase: pcaC (GP475_09305), GP475_01610.
- 4-Hydroxybenzoate <=> 3,4-Dihydroxybenzoate. 4-Hydroxybenzoate + Oxygen + NADPH + H+ <=> 3,4-Dihydroxybenzoate + NADP+ + H2O (R01298, EC 1.14.13.2). Catalysed by p-hydroxybenzoate 3-monooxygenase: GP475_09300.
- 3-Oxopimeloyl-CoA => Glutaryl-CoA. 3-Oxopimeloyl-CoA + CoA <=> Glutaryl-CoA + Acetyl-CoA (R05586, EC 2.3.1.16). Catalysed by acetyl-CoA acyltransferase: GP475_10810.
- Glutaryl-CoA => Crotonoyl-CoA. Glutaryl-CoA + Electron-transferring flavoprotein <=> Crotonoyl-CoA + Reduced electron-transferring flavoprotein + CO2 (R02488, EC 1.3.8.6). Catalysed by glutaryl-CoA dehydrogenase: GP475_09350, GP475_00275, GP475_00590.
- Crotonoyl-CoA => (S)-3-Hydroxybutanoyl-CoA. (S)-3-Hydroxybutanoyl-CoA <=> Crotonoyl-CoA + H2O (R03026, EC 4.2.1.17). Catalysed by enoyl-CoA hydratase: GP475_00610.
- (S)-3-Hydroxybutanoyl-CoA => Acetoacetyl-CoA. (S)-3-Hydroxybutanoyl-CoA + NADP+ <=> Acetoacetyl-CoA + NADPH + H+ (R01976, EC 1.1.1.157). Catalysed by 3-hydroxybutyryl-CoA dehydrogenase: GP475_12120.
- Acetoacetyl-CoA => Acetyl-CoA. 2 Acetyl-CoA <=> CoA + Acetoacetyl-CoA (R00238, EC 2.3.1.16, 2.3.1.9). Catalysed by acetyl-CoA C-acetyltransferase: GP475_09250, GP475_00620; acetyl-CoA acyltransferase: GP475_10810.
- 3-Hydroxybenzoate => 2,5-Dihydroxybenzoate. 3-Hydroxybenzoate + Oxygen + NADH + H+ <=> 2,5-Dihydroxybenzoate + NAD+ + H2O (R02589, EC 1.14.13.24). Catalysed by 3-hydroxybenzoate 6-monooxygenase: GP475_11580.
- Benzoate => (1R,6S)-1,6-Dihydroxycyclohexa-2,4-diene-1-carboxylate. Benzoate + NADH + H+ + Oxygen <=> (1R,6S)-1,6-Dihydroxycyclohexa-2,4-diene-1-carboxylate + NAD+ (R05621, EC 1.14.12.10). Catalysed by benzoate/toluate 1,2-dioxygenase subunit alpha: benA (GP475_09395); benzoate/toluate 1,2-dioxygenase subunit beta: benB (GP475_09400); benzoate/toluate 1,2-dioxygenase reductase component: GP475_09405.
- (1R,6S)-1,6-Dihydroxycyclohexa-2,4-diene-1-carboxylate => Catechol. (1R,6S)-1,6-Dihydroxycyclohexa-2,4-diene-1-carboxylate + NAD+ <=> Catechol + NADH + CO2 + H+ (R00813, EC 1.3.1.25). Catalysed by dihydroxycyclohexadiene carboxylate dehydrogenase: GP475_09410.
- Benzoate => (1R,6S)-1,6-Dihydroxycyclohexa-2,4-diene-1-carboxylate. Benzoate + NADPH + H+ + Oxygen <=> (1R,6S)-1,6-Dihydroxycyclohexa-2,4-diene-1-carboxylate + NADP+ (R05622, EC 1.14.12.10). Catalysed by benzoate/toluate 1,2-dioxygenase subunit alpha: benA; benzoate/toluate 1,2-dioxygenase subunit beta: benB; benzoate/toluate 1,2-dioxygenase reductase component: GP475_09405.

## Modules complete in this genome
- Benzoate degradation, benzoate => catechol / methylbenzoate => methylcatechol (M00551)
- Catechol ortho-cleavage, catechol => 3-oxoadipate (M00568)
